One subsystem of EMBL GEMs Lysinimicrobium pelophilum NBRC 109393, a genome-scale metabolic model of Lysinimicrobium pelophilum NBRC 109393: 28 reactions.
The model file names no subsystems; reactions are grouped by the subsystem or pathway that their identifiers have in BiGG, VMH, KEGG or MetaCyc, so a group may be only a fragment of its pathway.

1. LalaDgluMdap (tripeptide) transport via diffusion (extracellular to periplasm)
   L-alanine-D-glutamate-meso-2,6-diaminoheptanedioate [extracellular space] <-> L-alanine-D-glutamate-meso-2,6-diaminoheptanedioate [periplasm]

2. Adenine transport via diffusion (extracellular to periplasm)
   Adenine [extracellular space] <-> Adenine [periplasm]

3. GlcNAc-anhMurNAc transport via diffusion (extracellular to periplasm)
   N-Acetyl-D-glucosamine(anhydrous)N-Acetylmuramic acid [extracellular space] <-> N-Acetyl-D-glucosamine(anhydrous)N-Acetylmuramic acid [periplasm]

4. L-arginine transport via diffusion (extracellular to periplasm)
   L-Arginine [extracellular space] <-> L-Arginine [periplasm]

5. Chloride (Cl-1) transport via diffusion (extracellular to periplasm)
   Chloride [extracellular space] <-> Chloride [periplasm]

6. D-Alanine transport via diffusion (extracellular to periplasm)
   D-Alanine [extracellular space] <-> D-Alanine [periplasm]

7. Decanoate transport via diffusion (extracellular to periplasm)
   Decanoate (n-C10:0) [extracellular space] <-> Decanoate (n-C10:0) [periplasm]

8. Iron (III) transport via diffusion (extracellular to periplasm)
   Fe3+ [extracellular space] <-> Fe3+ [periplasm]

9. D-fructose transport via diffusion (extracellular to periplasm)
   D-Fructose [extracellular space] <-> D-Fructose [periplasm]

10. Glycero-3-phosphoethanolamine transport via diffusion (extracellular to periplasm)
   Sn-Glycero-3-phosphoethanolamine [extracellular space] <-> Sn-Glycero-3-phosphoethanolamine [periplasm]

11. D-galactose transport via diffusion (extracellular to periplasm)
   D-Galactose [extracellular space] <-> D-Galactose [periplasm]

12. D-glycerate transport via diffusion (extracellular to periplasm)
   (R)-Glycerate [extracellular space] <-> (R)-Glycerate [periplasm]

13. H2O transport via diffusion (extracellular to periplasm)
   H2O [extracellular space] <-> H2O [periplasm]
   Genes: none (spontaneous)

14. 3-hydroxycinnamic acid transport via diffusion (extracellular to periplasm)
   3-hydroxycinnamic acid [extracellular space] <-> 3-hydroxycinnamic acid [periplasm]

15. L-histidine transport via diffusion (extracellular to periplasm)
   L-Histidine [extracellular space] <-> L-Histidine [periplasm]

16. 3-(3-hydroxyphenyl)propionate transport via diffusion (extracellular to periplasm)
   3-(3-hydroxy-phenyl)propionate [extracellular space] <-> 3-(3-hydroxy-phenyl)propionate [periplasm]

17. Hexanoate transport via diffusion (extracellular to periplasm)
   Hexanoate (n-C6:0) [extracellular space] <-> Hexanoate (n-C6:0) [periplasm]

18. Citrate transport via diffusion extracellular to periplasm
   Isocitrate [extracellular space] <-> Isocitrate [periplasm]

19. L-leucine transport via diffusion (extracellular to periplasm)
   L-Leucine [extracellular space] <-> L-Leucine [periplasm]

20. L-lysine transport via diffusion (extracellular to periplasm)
   L-Lysine [extracellular space] <-> L-Lysine [periplasm]

21. Melibiose transport via diffusion (extracellular to periplasm)
   Melibiose [extracellular space] <-> Melibiose [periplasm]

22. Magnesium (Mg+2) transport via diffusion (extracellular to periplasm)
   Magnesium [extracellular space] <-> Magnesium [periplasm]

23. Ammonia transport via diffusion (extracellular to periplasm)
   Ammonium [extracellular space] <-> Ammonium [periplasm]
   Genes: none (spontaneous)

24. Octanoate transport via diffusion (extracellular to periplasm)
   Octanoate (n-C8:0) [extracellular space] <-> Octanoate (n-C8:0) [periplasm]

25. Phosphate transport via diffusion (extracellular to periplasm)
   Phosphate [extracellular space] <-> Phosphate [periplasm]

26. Ribose transport via diffusion (extracellular to periplasm)
   D-Ribose [extracellular space] <-> D-Ribose [periplasm]

27. L-serine transport via diffusion (extracellular to periplasm)
   L-Serine [extracellular space] <-> L-Serine [periplasm]

28. Uracil transport via diffusion (extracellular to periplasm)
   Uracil [extracellular space] <-> Uracil [periplasm]

Subsystem: Transport, Outer Membrane Porin